Pathway: beta-Alanine metabolism - Hyperoodon ampullatus (northern bottlenose whale)
KEGG pathway hamp00410
Organism: Hyperoodon ampullatus (northern bottlenose whale)
Derived from the reference map by orthology, which does not show that the pathway is active here.
Only part of this genome's gene assignments is listed here.
Class: Metabolism > Metabolism of other amino acids

## Malonate semialdehyde pathway, propanoyl-CoA => acetyl-CoA (module M00013, partly present)
Step 1: Propanoyl-CoA <=> Propenoyl-CoA. Propanoyl-CoA + Oxygen <=> Propenoyl-CoA + Hydrogen peroxide (R12356, EC 1.3.3.6). Catalysed by acyl-CoA oxidase: ACOX3 (307056445), ACOX1 (307068205).
Step 2: Propenoyl-CoA <=> 3-Hydroxypropionyl-CoA. 3-Hydroxypropionyl-CoA <=> Propenoyl-CoA + H2O (R03045, EC 4.2.1.17). Catalysed by enoyl-CoA hydratase: ECHS1 (307062521); enoyl-CoA hydratase / 3-hydroxyacyl-CoA dehydrogenase / 3,2-trans-enoyl-CoA isomerase: EHHADH (307053596); enoyl-CoA hydratase / long-chain 3-hydroxyacyl-CoA dehydrogenase: HADHA (307064524).
Step 3: 3-Hydroxypropionyl-CoA <=> 3-Hydroxypropanoate. 3-Hydroxypropanoate + CoA <=> 3-Hydroxypropionyl-CoA + H2O (R03158, EC 3.1.2.4). Catalysed by 3-hydroxyisobutyryl-CoA hydrolase: HIBCH (307056906).
Step 4: 3-Hydroxypropanoate <=> 3-Oxopropanoate. Reaction R01608.
Step 5: 3-Oxopropanoate => Acetyl-CoA. Reaction R00705 or R00706.

## Further reactions
Carnosine => beta-Alanine + L-Histidine. Carnosine + H2O <=> beta-Alanine + L-Histidine (R01166, EC 3.4.13.20). Catalysed by beta-Ala-His dipeptidase: CNDP1 (307062390).
beta-Alanyl-N(pi)-methyl-L-histidine => beta-Alanine. beta-Alanyl-N(pi)-methyl-L-histidine + H2O <=> beta-Alanine + N(pi)-Methyl-L-histidine (R03288, EC 3.4.13.20). Catalysed by beta-Ala-His dipeptidase: CNDP1.
L-Aspartate => beta-Alanine. L-Aspartate <=> beta-Alanine + CO2 (R00489, EC 4.1.1.15). Catalysed by glutamate decarboxylase: GAD2 (307050558), GAD1 (307057367).
Malonyl-CoA => Acetyl-CoA. Malonyl-CoA <=> Acetyl-CoA + CO2 (R00233, EC 4.1.1.9). Catalysed by malonyl-CoA decarboxylase: MLYCD (307066417).
3-Ureidopropionate <=> beta-Alanine. 3-Ureidopropionate + H2O <=> beta-Alanine + CO2 + Ammonia (R00905, EC 3.5.1.6). Catalysed by beta-ureidopropionase: UPB1 (307062108).
3-Aminopropanal => beta-Alanine. 3-Aminopropanal + NAD+ + H2O <=> beta-Alanine + NADH + H+ (R00904, EC 1.2.1.3). Catalysed by aldehyde dehydrogenase family 9 member A1: ALDH9A1 (307049184).
4-Aminobutyraldehyde => 4-Aminobutanoate. 4-Aminobutyraldehyde + NAD+ + H2O <=> 4-Aminobutanoate + NADH + H+ (R02549, EC 1.2.1.3). Catalysed by aldehyde dehydrogenase family 9 member A1: ALDH9A1.
1,3-Diaminopropane => 3-Aminopropanal. 1,3-Diaminopropane + Oxygen + H2O <=> 3-Aminopropanal + Ammonia + Hydrogen peroxide (R03139, EC 1.4.3.21). Catalysed by primary-amine oxidase: AOC2 (307067998), LOC307068141 (307068141), LOC307068387 (307068387).
